Isopentenyl diphosphate biosynthesis via mevalonate pathway in Pyrococcus yayanosii CH1

Class: Isoprenoid biosynthesis. Proteins placed by automatic annotation (unreviewed entries).

Sub-pathway: isopentenyl diphosphate from (R)-mevalonate
Step 1 of 3: mevalonate kinase (EC 2.7.1.36). Genes: mvk (PYCH_02610, F8AGB8)
  (R)-mevalonate + ATP = (R)-5-phosphomevalonate + ADP + H(+) [RHEA:17065]
